Glycerol fermentation in Zygosaccharomyces bailii CLIB 213

Class: Polyol metabolism. Proteins placed by automatic annotation (unreviewed entries).

Sub-pathway: glycerone phosphate from glycerol (oxidative route)
Step 2 of 2: glycerone kinase (EC 2.7.1.29); triokinase (EC 2.7.1.28). Genes: BN860_19306g (A0A8J2T313), BN860_03576g (A0A8J2XDU6)
  dihydroxyacetone + ATP = dihydroxyacetone phosphate + ADP + H(+) [RHEA:15773]
  D-glyceraldehyde + ATP = D-glyceraldehyde 3-phosphate + ADP + H(+) [RHEA:13941]
